Glycerolipid metabolism in Pteropus vampyrus

Class: Lipid metabolism. Proteins placed by automatic annotation (unreviewed entries).

Member: diacylglycerol kinase (ATP) (EC 2.7.1.107). Genes: DGKH (A0A6P3QP42), DGKD (A0A6P3RCP5), DGKG (A0A6P6C3L5)
  a 1,2-diacyl-sn-glycerol + ATP = a 1,2-diacyl-sn-glycero-3-phosphate + ADP + H(+) [RHEA:10272]
  1,2-di-(9Z-octadecenoyl)-sn-glycerol + ATP = 1,2-di-(9Z-octadecenoyl)-sn-glycero-3-phosphate + ADP + H(+) [RHEA:40327]
Member: diacylglycerol kinase (ATP) (EC 2.7.1.107). Genes: DGKZ (A0A6P6CAS1)
  a 1,2-diacyl-sn-glycerol + ATP = a 1,2-diacyl-sn-glycero-3-phosphate + ADP + H(+) [RHEA:10272]
  1,2-di-(9Z-octadecenoyl)-sn-glycerol + ATP = 1,2-di-(9Z-octadecenoyl)-sn-glycero-3-phosphate + ADP + H(+) [RHEA:40327]
  1-octadecanoyl-2-(5Z,8Z,11Z,14Z-eicosatetraenoyl)-sn-glycerol + ATP = 1-octadecanoyl-2-(5Z,8Z,11Z,14Z-eicosatetraenoyl)-sn-glycero-3-phosphate + ADP + H(+) [RHEA:40323]
Member: diacylglycerol kinase (ATP) (EC 2.7.1.107). Genes: DGKG (A0A6P6C3K5)
  a 1,2-diacyl-sn-glycerol + ATP = a 1,2-diacyl-sn-glycero-3-phosphate + ADP + H(+) [RHEA:10272]
  1,2-di-(9Z-octadecenoyl)-sn-glycerol + ATP = 1,2-di-(9Z-octadecenoyl)-sn-glycero-3-phosphate + ADP + H(+) [RHEA:40327]
  1-octadecanoyl-2-(5Z,8Z,11Z,14Z-eicosatetraenoyl)-sn-glycerol + ATP = 1-octadecanoyl-2-(5Z,8Z,11Z,14Z-eicosatetraenoyl)-sn-glycero-3-phosphate + ADP + H(+) [RHEA:40323]
  1,2-didecanoyl-sn-glycerol + ATP = 1,2-didecanoyl-sn-glycero-3-phosphate + ADP + H(+) [RHEA:43428]
Member: diacylglycerol kinase (ATP) (EC 2.7.1.107). Genes: DGKB (A0A6P6CLB9)
  a 1,2-diacyl-sn-glycerol + ATP = a 1,2-diacyl-sn-glycero-3-phosphate + ADP + H(+) [RHEA:10272]
  1,2-di-(9Z-octadecenoyl)-sn-glycerol + ATP = 1,2-di-(9Z-octadecenoyl)-sn-glycero-3-phosphate + ADP + H(+) [RHEA:40327]
  1-octadecanoyl-2-(5Z,8Z,11Z,14Z-eicosatetraenoyl)-sn-glycerol + ATP = 1-octadecanoyl-2-(5Z,8Z,11Z,14Z-eicosatetraenoyl)-sn-glycero-3-phosphate + ADP + H(+) [RHEA:40323]
  1,2-didecanoyl-sn-glycerol + ATP = 1,2-didecanoyl-sn-glycero-3-phosphate + ADP + H(+) [RHEA:43428]
  1-octadecanoyl-2-(9Z,12Z)-octadecadienoyl-sn-glycerol + ATP = 1-octadecanoyl-2-(9Z,12Z-octadecadienoyl)-sn-glycero-3-phosphate + ADP + H(+) [RHEA:40339]
Member: diacylglycerol kinase (ATP) (EC 2.7.1.107); alkylglycerol kinase (EC 2.7.1.93). Genes: DGKZ (A0A6P6CB37)
  a 1,2-diacyl-sn-glycerol + ATP = a 1,2-diacyl-sn-glycero-3-phosphate + ADP + H(+) [RHEA:10272]
  1,2-di-(9Z-octadecenoyl)-sn-glycerol + ATP = 1,2-di-(9Z-octadecenoyl)-sn-glycero-3-phosphate + ADP + H(+) [RHEA:40327]
  1-octadecanoyl-2-(5Z,8Z,11Z,14Z-eicosatetraenoyl)-sn-glycerol + ATP = 1-octadecanoyl-2-(5Z,8Z,11Z,14Z-eicosatetraenoyl)-sn-glycero-3-phosphate + ADP + H(+) [RHEA:40323]
  1,2-didecanoyl-sn-glycerol + ATP = 1,2-didecanoyl-sn-glycero-3-phosphate + ADP + H(+) [RHEA:43428]
  1-O-hexadecyl-sn-glycerol + ATP = 1-O-hexadecyl-sn-glycero-3-phosphate + ADP + H(+) [RHEA:41672]
  1-O-hexadecyl-2-acetyl-sn-glycerol + ATP = 1-O-hexadecyl-2-acetyl-sn-glycero-3-phosphate + ADP + H(+) [RHEA:41676]
  a 1-O-alkyl-sn-glycerol + ATP = a 1-O-alkyl-sn-glycero-3-phosphate + ADP + H(+) [RHEA:16937]
  1-O-alkyl-2-acyl-sn-glycerol + ATP = 1-O-alkyl-2-acyl-sn-glycero-3-phosphate + ADP + H(+) [RHEA:44072]
  1-O-hexadecyl-2-(9Z-octadecenoyl)-sn-glycerol + ATP = 1-O-hexadecyl-2-(9Z-octadecenoyl)-sn-glycero-3-phosphate + ADP + H(+) [RHEA:40407]
  1-O-hexadecyl-2-(5Z,8Z,11Z,14Z-eicosatetraenoyl)-sn-glycerol + ATP = 1-O-hexadecyl-2-(5Z,8Z,11Z,14Z-eicosatetraenoyl)-sn-glycero-3-phosphate + ADP + H(+) [RHEA:40403]
  1-hexadecanoyl-2-(9Z-octadecenoyl)-sn-glycerol + ATP = 1-hexadecanoyl-2-(9Z-octadecenoyl)-sn-glycero-3-phosphate + ADP + H(+) [RHEA:43416]
  1,2-di-(5Z,8Z,11Z,14Z)-eicosatetraenoyl-sn-glycerol + ATP = 1,2-di-(5Z,8Z,11Z,14Z)-eicosatetraenoyl-sn-glycero-3-phosphate + ADP + H(+) [RHEA:40351]
  1-eicosanoyl-2-(5Z,8Z,11Z,14Z)-eicosatetraenoyl-sn-glycerol + ATP = 1-eicosanoyl-2-(5Z,8Z,11Z,14Z)-eicosatetraenoyl-sn-glycero-3-phosphate + ADP + H(+) [RHEA:40331]
  1-hexadecanoyl-2-(5Z,8Z,11Z,14Z-eicosatetraenoyl)-sn-glycerol + ATP = 1-hexadecanoyl-2-(5Z,8Z,11Z,14Z-eicosatetraenoyl)-sn-glycero-3-phosphate + ADP + H(+) [RHEA:40335]
  1-octadecanoyl-2-(4Z,7Z,10Z,13Z,16Z,19Z-docosahexaenoyl)-sn-glycerol + ATP = 1-octadecanoyl-2-(4Z,7Z,10Z,13Z,16Z,19Z-docosahexaenoyl)-sn-glycero-3-phosphate + ADP + H(+) [RHEA:40359]
  1-octadecanoyl-2-(9Z-octadecenoyl)-sn-glycerol + ATP = 1-octadecanoyl-2-(9Z-octadecenoyl)-sn-glycero-3-phosphate + ADP + H(+) [RHEA:43424]
  1-(9Z-octadecenoyl)-2-hexadecanoyl-sn-glycerol + ATP = 1-(9Z)-octadecenoyl-2-hexadecanoyl-sn-glycero-3-phosphate + ADP + H(+) [RHEA:43420]
  1,2-ditetradecanoyl-sn-glycerol + ATP = 1,2-ditetradecanoyl-sn-glycero-3-phosphate + ADP + H(+) [RHEA:43444]
Member: diacylglycerol kinase (ATP) (EC 2.7.1.107); alkylglycerol kinase (EC 2.7.1.93). Genes: DGKA (A0A6P6BN86)
  a 1,2-diacyl-sn-glycerol + ATP = a 1,2-diacyl-sn-glycero-3-phosphate + ADP + H(+) [RHEA:10272]
  1,2-di-(9Z-octadecenoyl)-sn-glycerol + ATP = 1,2-di-(9Z-octadecenoyl)-sn-glycero-3-phosphate + ADP + H(+) [RHEA:40327]
  1-octadecanoyl-2-(5Z,8Z,11Z,14Z-eicosatetraenoyl)-sn-glycerol + ATP = 1-octadecanoyl-2-(5Z,8Z,11Z,14Z-eicosatetraenoyl)-sn-glycero-3-phosphate + ADP + H(+) [RHEA:40323]
  1,2-didecanoyl-sn-glycerol + ATP = 1,2-didecanoyl-sn-glycero-3-phosphate + ADP + H(+) [RHEA:43428]
  1-O-hexadecyl-sn-glycerol + ATP = 1-O-hexadecyl-sn-glycero-3-phosphate + ADP + H(+) [RHEA:41672]
  1-O-hexadecyl-2-acetyl-sn-glycerol + ATP = 1-O-hexadecyl-2-acetyl-sn-glycero-3-phosphate + ADP + H(+) [RHEA:41676]
  a 1-O-alkyl-sn-glycerol + ATP = a 1-O-alkyl-sn-glycero-3-phosphate + ADP + H(+) [RHEA:16937]
  1-O-alkyl-2-acyl-sn-glycerol + ATP = 1-O-alkyl-2-acyl-sn-glycero-3-phosphate + ADP + H(+) [RHEA:44072]
  1-O-hexadecyl-2-(9Z-octadecenoyl)-sn-glycerol + ATP = 1-O-hexadecyl-2-(9Z-octadecenoyl)-sn-glycero-3-phosphate + ADP + H(+) [RHEA:40407]
  1-O-hexadecyl-2-(5Z,8Z,11Z,14Z-eicosatetraenoyl)-sn-glycerol + ATP = 1-O-hexadecyl-2-(5Z,8Z,11Z,14Z-eicosatetraenoyl)-sn-glycero-3-phosphate + ADP + H(+) [RHEA:40403]
  1-hexadecanoyl-2-(9Z-octadecenoyl)-sn-glycerol + ATP = 1-hexadecanoyl-2-(9Z-octadecenoyl)-sn-glycero-3-phosphate + ADP + H(+) [RHEA:43416]
  2-(9Z-octadecenoyl)-glycerol + ATP = 2-(9Z-octadecenoyl)-sn-glycero-3-phosphate + ADP + H(+) [RHEA:63328]
  1,2-dihexadecanoyl-sn-glycerol + ATP = 1,2-dihexadecanoyl-sn-glycero-3-phosphate + ADP + H(+) [RHEA:63324]
Member: diacylglycerol kinase (ATP) (EC 2.7.1.107); alkylglycerol kinase (EC 2.7.1.93). Genes: DGKZ (A0A6P3PWT4)
  a 1,2-diacyl-sn-glycerol + ATP = a 1,2-diacyl-sn-glycero-3-phosphate + ADP + H(+) [RHEA:10272]
  1,2-di-(9Z-octadecenoyl)-sn-glycerol + ATP = 1,2-di-(9Z-octadecenoyl)-sn-glycero-3-phosphate + ADP + H(+) [RHEA:40327]
  1-octadecanoyl-2-(5Z,8Z,11Z,14Z-eicosatetraenoyl)-sn-glycerol + ATP = 1-octadecanoyl-2-(5Z,8Z,11Z,14Z-eicosatetraenoyl)-sn-glycero-3-phosphate + ADP + H(+) [RHEA:40323]
  1,2-didecanoyl-sn-glycerol + ATP = 1,2-didecanoyl-sn-glycero-3-phosphate + ADP + H(+) [RHEA:43428]
  1-O-hexadecyl-sn-glycerol + ATP = 1-O-hexadecyl-sn-glycero-3-phosphate + ADP + H(+) [RHEA:41672]
  1-O-hexadecyl-2-acetyl-sn-glycerol + ATP = 1-O-hexadecyl-2-acetyl-sn-glycero-3-phosphate + ADP + H(+) [RHEA:41676]
  1-O-alkyl-2-acyl-sn-glycerol + ATP = 1-O-alkyl-2-acyl-sn-glycero-3-phosphate + ADP + H(+) [RHEA:44072]
  a 1-O-alkyl-sn-glycerol + ATP = a 1-O-alkyl-sn-glycero-3-phosphate + ADP + H(+) [RHEA:16937]
  1-O-hexadecyl-2-(9Z-octadecenoyl)-sn-glycerol + ATP = 1-O-hexadecyl-2-(9Z-octadecenoyl)-sn-glycero-3-phosphate + ADP + H(+) [RHEA:40407]
  1-O-hexadecyl-2-(5Z,8Z,11Z,14Z-eicosatetraenoyl)-sn-glycerol + ATP = 1-O-hexadecyl-2-(5Z,8Z,11Z,14Z-eicosatetraenoyl)-sn-glycero-3-phosphate + ADP + H(+) [RHEA:40403]
  1-hexadecanoyl-2-(9Z-octadecenoyl)-sn-glycerol + ATP = 1-hexadecanoyl-2-(9Z-octadecenoyl)-sn-glycero-3-phosphate + ADP + H(+) [RHEA:43416]
  1-hexadecanoyl-2-(5Z,8Z,11Z,14Z-eicosatetraenoyl)-sn-glycerol + ATP = 1-hexadecanoyl-2-(5Z,8Z,11Z,14Z-eicosatetraenoyl)-sn-glycero-3-phosphate + ADP + H(+) [RHEA:40335]
  1-eicosanoyl-2-(5Z,8Z,11Z,14Z)-eicosatetraenoyl-sn-glycerol + ATP = 1-eicosanoyl-2-(5Z,8Z,11Z,14Z)-eicosatetraenoyl-sn-glycero-3-phosphate + ADP + H(+) [RHEA:40331]
  1,2-di-(5Z,8Z,11Z,14Z)-eicosatetraenoyl-sn-glycerol + ATP = 1,2-di-(5Z,8Z,11Z,14Z)-eicosatetraenoyl-sn-glycero-3-phosphate + ADP + H(+) [RHEA:40351]
  1-(9Z-octadecenoyl)-2-hexadecanoyl-sn-glycerol + ATP = 1-(9Z)-octadecenoyl-2-hexadecanoyl-sn-glycero-3-phosphate + ADP + H(+) [RHEA:43420]
  1,2-ditetradecanoyl-sn-glycerol + ATP = 1,2-ditetradecanoyl-sn-glycero-3-phosphate + ADP + H(+) [RHEA:43444]
  1-octadecanoyl-2-(9Z-octadecenoyl)-sn-glycerol + ATP = 1-octadecanoyl-2-(9Z-octadecenoyl)-sn-glycero-3-phosphate + ADP + H(+) [RHEA:43424]
  1-octadecanoyl-2-(4Z,7Z,10Z,13Z,16Z,19Z-docosahexaenoyl)-sn-glycerol + ATP = 1-octadecanoyl-2-(4Z,7Z,10Z,13Z,16Z,19Z-docosahexaenoyl)-sn-glycero-3-phosphate + ADP + H(+) [RHEA:40359]
Member: diacylglycerol O-acyltransferase (EC 2.3.1.20); retinol O-fatty-acyltransferase (EC 2.3.1.76). Genes: DGAT1 (A0A6P3RFB5)
  an acyl-CoA + a 1,2-diacyl-sn-glycerol = a triacyl-sn-glycerol + CoA [RHEA:10868]
  all-trans-retinol + hexadecanoyl-CoA = all-trans-retinyl hexadecanoate + CoA [RHEA:38175]
  1-O-(9Z-octadecyl)-3-(9Z-octadecenoyl)-glycerol + (9Z)-octadecenoyl-CoA = 1-O-(9Z-octadecenyl)-2,3-di-(9Z-octadecenoyl)glycerol + CoA [RHEA:55344]
  1,2-di-(9Z-octadecenoyl)-sn-glycerol + hexadecanoyl-CoA = 1,2-di-(9Z)-octadecenoyl-3-hexadecanoyl-sn-glycerol + CoA [RHEA:38163]
  all-trans-retinol + an acyl-CoA = an all-trans-retinyl ester + CoA [RHEA:11488]
  hexadecane-1,2-diol + hexadecanoyl-CoA = 2-hydroxyhexadecyl hexadecanoate + CoA [RHEA:38171]
  hexadecan-1-ol + hexadecanoyl-CoA = hexadecyl hexadecanoate + CoA [RHEA:38167]
  2-(9Z-octadecenoyl)-glycerol + hexadecanoyl-CoA = 1-hexadecanoyl-2-(9Z-octadecenoyl)-sn-glycerol + CoA [RHEA:38071]
  hexadecane-1,2-diol + 2 hexadecanoyl-CoA = 1,2-O,O-dihexadecanoyl-1,2-hexadecanediol + 2 CoA [RHEA:38211]
  13-cis-retinol + hexadecanoyl-CoA = 13-cis-retinyl hexadecanoate + CoA [RHEA:55296]
  2,3-di-(9Z)-octadecenoyl-sn-glycerol + (9Z)-octadecenoyl-CoA = 1,2,3-tri-(9Z-octadecenoyl)-glycerol + CoA [RHEA:38439]
  1-octadecanoyl-2-(5Z,8Z,11Z,14Z-eicosatetraenoyl)-sn-glycerol + (9Z)-octadecenoyl-CoA = 1-octadecanoyl-2-(5Z,8Z,11Z,14Z)-eicosatetraenoyl-3-(9Z)-octadecenoyl-sn-glycerol + CoA [RHEA:38307]
  2-(9Z-octadecenoyl)-glycerol + (9Z)-octadecenoyl-CoA = 1,2-di-(9Z-octadecenoyl)-sn-glycerol + CoA [RHEA:37911]
  1-(9Z-octadecenoyl)-glycerol + (9Z)-octadecenoyl-CoA = 1,2-di-(9Z-octadecenoyl)-glycerol + CoA [RHEA:37915]
  1,2-di-(9Z-octadecenoyl)-sn-glycerol + (9Z)-octadecenoyl-CoA = 1,2,3-tri-(9Z-octadecenoyl)-glycerol + CoA [RHEA:38219]
  1,3-di-(9Z-octadecenoyl)-glycerol + (9Z)-octadecenoyl-CoA = 1,2,3-tri-(9Z-octadecenoyl)-glycerol + CoA [RHEA:38435]
  1-O-(9Z-octadecenyl)-glycerol + (9Z)-octadecenoyl-CoA = 1-O-(9Z-octadecyl)-3-(9Z-octadecenoyl)-glycerol + CoA [RHEA:55340]
  1,2-di-(9Z-octadecenoyl)-glycerol + (9Z)-octadecenoate + H(+) = 1,2,3-tri-(9Z-octadecenoyl)-glycerol + H2O [RHEA:38379]
Member: diacylglycerol kinase (ATP) (EC 2.7.1.107). Genes: DGKQ (A0A6P3R8A2), DGKK (A0A6P3RP52), DGKH (A0A6P6CX97)
  1,2-di-(9Z-octadecenoyl)-sn-glycerol + ATP = 1,2-di-(9Z-octadecenoyl)-sn-glycero-3-phosphate + ADP + H(+) [RHEA:40327]
  a 1,2-diacyl-sn-glycerol + ATP = a 1,2-diacyl-sn-glycero-3-phosphate + ADP + H(+) [RHEA:10272]
Member: diacylglycerol kinase (ATP) (EC 2.7.1.107). Genes: DGKZ (A0A6P6CAS5), DGKI (A0A6P6CF76)
  1,2-di-(9Z-octadecenoyl)-sn-glycerol + ATP = 1,2-di-(9Z-octadecenoyl)-sn-glycero-3-phosphate + ADP + H(+) [RHEA:40327]
  a 1,2-diacyl-sn-glycerol + ATP = a 1,2-diacyl-sn-glycero-3-phosphate + ADP + H(+) [RHEA:10272]
  1-octadecanoyl-2-(5Z,8Z,11Z,14Z-eicosatetraenoyl)-sn-glycerol + ATP = 1-octadecanoyl-2-(5Z,8Z,11Z,14Z-eicosatetraenoyl)-sn-glycero-3-phosphate + ADP + H(+) [RHEA:40323]
Member: diacylglycerol kinase (ATP) (EC 2.7.1.107). Genes: DGKG (A0A6P6C2V2)
  1,2-di-(9Z-octadecenoyl)-sn-glycerol + ATP = 1,2-di-(9Z-octadecenoyl)-sn-glycero-3-phosphate + ADP + H(+) [RHEA:40327]
  a 1,2-diacyl-sn-glycerol + ATP = a 1,2-diacyl-sn-glycero-3-phosphate + ADP + H(+) [RHEA:10272]
  1-octadecanoyl-2-(5Z,8Z,11Z,14Z-eicosatetraenoyl)-sn-glycerol + ATP = 1-octadecanoyl-2-(5Z,8Z,11Z,14Z-eicosatetraenoyl)-sn-glycero-3-phosphate + ADP + H(+) [RHEA:40323]
  1,2-didecanoyl-sn-glycerol + ATP = 1,2-didecanoyl-sn-glycero-3-phosphate + ADP + H(+) [RHEA:43428]
Member: diacylglycerol kinase (ATP) (EC 2.7.1.107); alkylglycerol kinase (EC 2.7.1.93). Genes: DGKZ (A0A6P6CAT5)
  1,2-di-(9Z-octadecenoyl)-sn-glycerol + ATP = 1,2-di-(9Z-octadecenoyl)-sn-glycero-3-phosphate + ADP + H(+) [RHEA:40327]
  a 1,2-diacyl-sn-glycerol + ATP = a 1,2-diacyl-sn-glycero-3-phosphate + ADP + H(+) [RHEA:10272]
  1-octadecanoyl-2-(5Z,8Z,11Z,14Z-eicosatetraenoyl)-sn-glycerol + ATP = 1-octadecanoyl-2-(5Z,8Z,11Z,14Z-eicosatetraenoyl)-sn-glycero-3-phosphate + ADP + H(+) [RHEA:40323]
  1,2-didecanoyl-sn-glycerol + ATP = 1,2-didecanoyl-sn-glycero-3-phosphate + ADP + H(+) [RHEA:43428]
  1-O-hexadecyl-sn-glycerol + ATP = 1-O-hexadecyl-sn-glycero-3-phosphate + ADP + H(+) [RHEA:41672]
  a 1-O-alkyl-sn-glycerol + ATP = a 1-O-alkyl-sn-glycero-3-phosphate + ADP + H(+) [RHEA:16937]
  1-O-hexadecyl-2-acetyl-sn-glycerol + ATP = 1-O-hexadecyl-2-acetyl-sn-glycero-3-phosphate + ADP + H(+) [RHEA:41676]
  1-O-alkyl-2-acyl-sn-glycerol + ATP = 1-O-alkyl-2-acyl-sn-glycero-3-phosphate + ADP + H(+) [RHEA:44072]
  1-O-hexadecyl-2-(5Z,8Z,11Z,14Z-eicosatetraenoyl)-sn-glycerol + ATP = 1-O-hexadecyl-2-(5Z,8Z,11Z,14Z-eicosatetraenoyl)-sn-glycero-3-phosphate + ADP + H(+) [RHEA:40403]
  1-hexadecanoyl-2-(9Z-octadecenoyl)-sn-glycerol + ATP = 1-hexadecanoyl-2-(9Z-octadecenoyl)-sn-glycero-3-phosphate + ADP + H(+) [RHEA:43416]
  1-O-hexadecyl-2-(9Z-octadecenoyl)-sn-glycerol + ATP = 1-O-hexadecyl-2-(9Z-octadecenoyl)-sn-glycero-3-phosphate + ADP + H(+) [RHEA:40407]
  1-eicosanoyl-2-(5Z,8Z,11Z,14Z)-eicosatetraenoyl-sn-glycerol + ATP = 1-eicosanoyl-2-(5Z,8Z,11Z,14Z)-eicosatetraenoyl-sn-glycero-3-phosphate + ADP + H(+) [RHEA:40331]
  1-hexadecanoyl-2-(5Z,8Z,11Z,14Z-eicosatetraenoyl)-sn-glycerol + ATP = 1-hexadecanoyl-2-(5Z,8Z,11Z,14Z-eicosatetraenoyl)-sn-glycero-3-phosphate + ADP + H(+) [RHEA:40335]
  1,2-di-(5Z,8Z,11Z,14Z)-eicosatetraenoyl-sn-glycerol + ATP = 1,2-di-(5Z,8Z,11Z,14Z)-eicosatetraenoyl-sn-glycero-3-phosphate + ADP + H(+) [RHEA:40351]
  1-octadecanoyl-2-(4Z,7Z,10Z,13Z,16Z,19Z-docosahexaenoyl)-sn-glycerol + ATP = 1-octadecanoyl-2-(4Z,7Z,10Z,13Z,16Z,19Z-docosahexaenoyl)-sn-glycero-3-phosphate + ADP + H(+) [RHEA:40359]
  1,2-ditetradecanoyl-sn-glycerol + ATP = 1,2-ditetradecanoyl-sn-glycero-3-phosphate + ADP + H(+) [RHEA:43444]
  1-octadecanoyl-2-(9Z-octadecenoyl)-sn-glycerol + ATP = 1-octadecanoyl-2-(9Z-octadecenoyl)-sn-glycero-3-phosphate + ADP + H(+) [RHEA:43424]
  1-(9Z-octadecenoyl)-2-hexadecanoyl-sn-glycerol + ATP = 1-(9Z)-octadecenoyl-2-hexadecanoyl-sn-glycero-3-phosphate + ADP + H(+) [RHEA:43420]
Member: diacylglycerol kinase (ATP) (EC 2.7.1.107); alkylglycerol kinase (EC 2.7.1.93). Genes: DGKZ (A0A6P3Q6Y5)
  1,2-di-(9Z-octadecenoyl)-sn-glycerol + ATP = 1,2-di-(9Z-octadecenoyl)-sn-glycero-3-phosphate + ADP + H(+) [RHEA:40327]
  a 1,2-diacyl-sn-glycerol + ATP = a 1,2-diacyl-sn-glycero-3-phosphate + ADP + H(+) [RHEA:10272]
  1-octadecanoyl-2-(5Z,8Z,11Z,14Z-eicosatetraenoyl)-sn-glycerol + ATP = 1-octadecanoyl-2-(5Z,8Z,11Z,14Z-eicosatetraenoyl)-sn-glycero-3-phosphate + ADP + H(+) [RHEA:40323]
  1,2-didecanoyl-sn-glycerol + ATP = 1,2-didecanoyl-sn-glycero-3-phosphate + ADP + H(+) [RHEA:43428]
  1-O-hexadecyl-sn-glycerol + ATP = 1-O-hexadecyl-sn-glycero-3-phosphate + ADP + H(+) [RHEA:41672]
  1-O-hexadecyl-2-acetyl-sn-glycerol + ATP = 1-O-hexadecyl-2-acetyl-sn-glycero-3-phosphate + ADP + H(+) [RHEA:41676]
  1-O-alkyl-2-acyl-sn-glycerol + ATP = 1-O-alkyl-2-acyl-sn-glycero-3-phosphate + ADP + H(+) [RHEA:44072]
  a 1-O-alkyl-sn-glycerol + ATP = a 1-O-alkyl-sn-glycero-3-phosphate + ADP + H(+) [RHEA:16937]
  1-O-hexadecyl-2-(9Z-octadecenoyl)-sn-glycerol + ATP = 1-O-hexadecyl-2-(9Z-octadecenoyl)-sn-glycero-3-phosphate + ADP + H(+) [RHEA:40407]
  1-O-hexadecyl-2-(5Z,8Z,11Z,14Z-eicosatetraenoyl)-sn-glycerol + ATP = 1-O-hexadecyl-2-(5Z,8Z,11Z,14Z-eicosatetraenoyl)-sn-glycero-3-phosphate + ADP + H(+) [RHEA:40403]
  1-hexadecanoyl-2-(9Z-octadecenoyl)-sn-glycerol + ATP = 1-hexadecanoyl-2-(9Z-octadecenoyl)-sn-glycero-3-phosphate + ADP + H(+) [RHEA:43416]
  1-eicosanoyl-2-(5Z,8Z,11Z,14Z)-eicosatetraenoyl-sn-glycerol + ATP = 1-eicosanoyl-2-(5Z,8Z,11Z,14Z)-eicosatetraenoyl-sn-glycero-3-phosphate + ADP + H(+) [RHEA:40331]
  1,2-di-(5Z,8Z,11Z,14Z)-eicosatetraenoyl-sn-glycerol + ATP = 1,2-di-(5Z,8Z,11Z,14Z)-eicosatetraenoyl-sn-glycero-3-phosphate + ADP + H(+) [RHEA:40351]
  1-hexadecanoyl-2-(5Z,8Z,11Z,14Z-eicosatetraenoyl)-sn-glycerol + ATP = 1-hexadecanoyl-2-(5Z,8Z,11Z,14Z-eicosatetraenoyl)-sn-glycero-3-phosphate + ADP + H(+) [RHEA:40335]
  1-(9Z-octadecenoyl)-2-hexadecanoyl-sn-glycerol + ATP = 1-(9Z)-octadecenoyl-2-hexadecanoyl-sn-glycero-3-phosphate + ADP + H(+) [RHEA:43420]
  1,2-ditetradecanoyl-sn-glycerol + ATP = 1,2-ditetradecanoyl-sn-glycero-3-phosphate + ADP + H(+) [RHEA:43444]
  1-octadecanoyl-2-(4Z,7Z,10Z,13Z,16Z,19Z-docosahexaenoyl)-sn-glycerol + ATP = 1-octadecanoyl-2-(4Z,7Z,10Z,13Z,16Z,19Z-docosahexaenoyl)-sn-glycero-3-phosphate + ADP + H(+) [RHEA:40359]
  1-octadecanoyl-2-(9Z-octadecenoyl)-sn-glycerol + ATP = 1-octadecanoyl-2-(9Z-octadecenoyl)-sn-glycero-3-phosphate + ADP + H(+) [RHEA:43424]
Member: diacylglycerol kinase (ATP) (EC 2.7.1.107); alkylglycerol kinase (EC 2.7.1.93). Genes: DGKZ (A0A6P3Q128)
  1,2-di-(9Z-octadecenoyl)-sn-glycerol + ATP = 1,2-di-(9Z-octadecenoyl)-sn-glycero-3-phosphate + ADP + H(+) [RHEA:40327]
  a 1,2-diacyl-sn-glycerol + ATP = a 1,2-diacyl-sn-glycero-3-phosphate + ADP + H(+) [RHEA:10272]
  1-octadecanoyl-2-(5Z,8Z,11Z,14Z-eicosatetraenoyl)-sn-glycerol + ATP = 1-octadecanoyl-2-(5Z,8Z,11Z,14Z-eicosatetraenoyl)-sn-glycero-3-phosphate + ADP + H(+) [RHEA:40323]
  1,2-didecanoyl-sn-glycerol + ATP = 1,2-didecanoyl-sn-glycero-3-phosphate + ADP + H(+) [RHEA:43428]
  1-O-hexadecyl-2-acetyl-sn-glycerol + ATP = 1-O-hexadecyl-2-acetyl-sn-glycero-3-phosphate + ADP + H(+) [RHEA:41676]
  1-O-hexadecyl-sn-glycerol + ATP = 1-O-hexadecyl-sn-glycero-3-phosphate + ADP + H(+) [RHEA:41672]
  a 1-O-alkyl-sn-glycerol + ATP = a 1-O-alkyl-sn-glycero-3-phosphate + ADP + H(+) [RHEA:16937]
  1-O-alkyl-2-acyl-sn-glycerol + ATP = 1-O-alkyl-2-acyl-sn-glycero-3-phosphate + ADP + H(+) [RHEA:44072]
  1-O-hexadecyl-2-(9Z-octadecenoyl)-sn-glycerol + ATP = 1-O-hexadecyl-2-(9Z-octadecenoyl)-sn-glycero-3-phosphate + ADP + H(+) [RHEA:40407]
  1-O-hexadecyl-2-(5Z,8Z,11Z,14Z-eicosatetraenoyl)-sn-glycerol + ATP = 1-O-hexadecyl-2-(5Z,8Z,11Z,14Z-eicosatetraenoyl)-sn-glycero-3-phosphate + ADP + H(+) [RHEA:40403]
  1-hexadecanoyl-2-(9Z-octadecenoyl)-sn-glycerol + ATP = 1-hexadecanoyl-2-(9Z-octadecenoyl)-sn-glycero-3-phosphate + ADP + H(+) [RHEA:43416]
  1,2-di-(5Z,8Z,11Z,14Z)-eicosatetraenoyl-sn-glycerol + ATP = 1,2-di-(5Z,8Z,11Z,14Z)-eicosatetraenoyl-sn-glycero-3-phosphate + ADP + H(+) [RHEA:40351]
  1-hexadecanoyl-2-(5Z,8Z,11Z,14Z-eicosatetraenoyl)-sn-glycerol + ATP = 1-hexadecanoyl-2-(5Z,8Z,11Z,14Z-eicosatetraenoyl)-sn-glycero-3-phosphate + ADP + H(+) [RHEA:40335]
  1-eicosanoyl-2-(5Z,8Z,11Z,14Z)-eicosatetraenoyl-sn-glycerol + ATP = 1-eicosanoyl-2-(5Z,8Z,11Z,14Z)-eicosatetraenoyl-sn-glycero-3-phosphate + ADP + H(+) [RHEA:40331]
  1-(9Z-octadecenoyl)-2-hexadecanoyl-sn-glycerol + ATP = 1-(9Z)-octadecenoyl-2-hexadecanoyl-sn-glycero-3-phosphate + ADP + H(+) [RHEA:43420]
  1,2-ditetradecanoyl-sn-glycerol + ATP = 1,2-ditetradecanoyl-sn-glycero-3-phosphate + ADP + H(+) [RHEA:43444]
  1-octadecanoyl-2-(9Z-octadecenoyl)-sn-glycerol + ATP = 1-octadecanoyl-2-(9Z-octadecenoyl)-sn-glycero-3-phosphate + ADP + H(+) [RHEA:43424]
  1-octadecanoyl-2-(4Z,7Z,10Z,13Z,16Z,19Z-docosahexaenoyl)-sn-glycerol + ATP = 1-octadecanoyl-2-(4Z,7Z,10Z,13Z,16Z,19Z-docosahexaenoyl)-sn-glycero-3-phosphate + ADP + H(+) [RHEA:40359]
Member: diacylglycerol kinase (ATP) (EC 2.7.1.107); alkylglycerol kinase (EC 2.7.1.93). Genes: DGKA (A0A6P3RHG0)
  1,2-di-(9Z-octadecenoyl)-sn-glycerol + ATP = 1,2-di-(9Z-octadecenoyl)-sn-glycero-3-phosphate + ADP + H(+) [RHEA:40327]
  a 1,2-diacyl-sn-glycerol + ATP = a 1,2-diacyl-sn-glycero-3-phosphate + ADP + H(+) [RHEA:10272]
  1-octadecanoyl-2-(5Z,8Z,11Z,14Z-eicosatetraenoyl)-sn-glycerol + ATP = 1-octadecanoyl-2-(5Z,8Z,11Z,14Z-eicosatetraenoyl)-sn-glycero-3-phosphate + ADP + H(+) [RHEA:40323]
  1,2-didecanoyl-sn-glycerol + ATP = 1,2-didecanoyl-sn-glycero-3-phosphate + ADP + H(+) [RHEA:43428]
  1-O-hexadecyl-2-acetyl-sn-glycerol + ATP = 1-O-hexadecyl-2-acetyl-sn-glycero-3-phosphate + ADP + H(+) [RHEA:41676]
  1-O-alkyl-2-acyl-sn-glycerol + ATP = 1-O-alkyl-2-acyl-sn-glycero-3-phosphate + ADP + H(+) [RHEA:44072]
  1-O-hexadecyl-sn-glycerol + ATP = 1-O-hexadecyl-sn-glycero-3-phosphate + ADP + H(+) [RHEA:41672]
  a 1-O-alkyl-sn-glycerol + ATP = a 1-O-alkyl-sn-glycero-3-phosphate + ADP + H(+) [RHEA:16937]
  1-O-hexadecyl-2-(9Z-octadecenoyl)-sn-glycerol + ATP = 1-O-hexadecyl-2-(9Z-octadecenoyl)-sn-glycero-3-phosphate + ADP + H(+) [RHEA:40407]
  1-O-hexadecyl-2-(5Z,8Z,11Z,14Z-eicosatetraenoyl)-sn-glycerol + ATP = 1-O-hexadecyl-2-(5Z,8Z,11Z,14Z-eicosatetraenoyl)-sn-glycero-3-phosphate + ADP + H(+) [RHEA:40403]
  1-hexadecanoyl-2-(9Z-octadecenoyl)-sn-glycerol + ATP = 1-hexadecanoyl-2-(9Z-octadecenoyl)-sn-glycero-3-phosphate + ADP + H(+) [RHEA:43416]
  1,2-dihexadecanoyl-sn-glycerol + ATP = 1,2-dihexadecanoyl-sn-glycero-3-phosphate + ADP + H(+) [RHEA:63324]
  2-(9Z-octadecenoyl)-glycerol + ATP = 2-(9Z-octadecenoyl)-sn-glycero-3-phosphate + ADP + H(+) [RHEA:63328]
Member: diacylglycerol kinase (ATP) (EC 2.7.1.107); alkylglycerol kinase (EC 2.7.1.93). Genes: DGKZ (A0A6P3QA13)
  1,2-di-(9Z-octadecenoyl)-sn-glycerol + ATP = 1,2-di-(9Z-octadecenoyl)-sn-glycero-3-phosphate + ADP + H(+) [RHEA:40327]
  a 1,2-diacyl-sn-glycerol + ATP = a 1,2-diacyl-sn-glycero-3-phosphate + ADP + H(+) [RHEA:10272]
  1-octadecanoyl-2-(5Z,8Z,11Z,14Z-eicosatetraenoyl)-sn-glycerol + ATP = 1-octadecanoyl-2-(5Z,8Z,11Z,14Z-eicosatetraenoyl)-sn-glycero-3-phosphate + ADP + H(+) [RHEA:40323]
  1,2-didecanoyl-sn-glycerol + ATP = 1,2-didecanoyl-sn-glycero-3-phosphate + ADP + H(+) [RHEA:43428]
  1-O-alkyl-2-acyl-sn-glycerol + ATP = 1-O-alkyl-2-acyl-sn-glycero-3-phosphate + ADP + H(+) [RHEA:44072]
  a 1-O-alkyl-sn-glycerol + ATP = a 1-O-alkyl-sn-glycero-3-phosphate + ADP + H(+) [RHEA:16937]
  1-O-hexadecyl-2-acetyl-sn-glycerol + ATP = 1-O-hexadecyl-2-acetyl-sn-glycero-3-phosphate + ADP + H(+) [RHEA:41676]
  1-O-hexadecyl-sn-glycerol + ATP = 1-O-hexadecyl-sn-glycero-3-phosphate + ADP + H(+) [RHEA:41672]
  1-O-hexadecyl-2-(5Z,8Z,11Z,14Z-eicosatetraenoyl)-sn-glycerol + ATP = 1-O-hexadecyl-2-(5Z,8Z,11Z,14Z-eicosatetraenoyl)-sn-glycero-3-phosphate + ADP + H(+) [RHEA:40403]
  1-hexadecanoyl-2-(9Z-octadecenoyl)-sn-glycerol + ATP = 1-hexadecanoyl-2-(9Z-octadecenoyl)-sn-glycero-3-phosphate + ADP + H(+) [RHEA:43416]
  1-O-hexadecyl-2-(9Z-octadecenoyl)-sn-glycerol + ATP = 1-O-hexadecyl-2-(9Z-octadecenoyl)-sn-glycero-3-phosphate + ADP + H(+) [RHEA:40407]
  1,2-di-(5Z,8Z,11Z,14Z)-eicosatetraenoyl-sn-glycerol + ATP = 1,2-di-(5Z,8Z,11Z,14Z)-eicosatetraenoyl-sn-glycero-3-phosphate + ADP + H(+) [RHEA:40351]
  1-hexadecanoyl-2-(5Z,8Z,11Z,14Z-eicosatetraenoyl)-sn-glycerol + ATP = 1-hexadecanoyl-2-(5Z,8Z,11Z,14Z-eicosatetraenoyl)-sn-glycero-3-phosphate + ADP + H(+) [RHEA:40335]
  1-eicosanoyl-2-(5Z,8Z,11Z,14Z)-eicosatetraenoyl-sn-glycerol + ATP = 1-eicosanoyl-2-(5Z,8Z,11Z,14Z)-eicosatetraenoyl-sn-glycero-3-phosphate + ADP + H(+) [RHEA:40331]
  1-octadecanoyl-2-(9Z-octadecenoyl)-sn-glycerol + ATP = 1-octadecanoyl-2-(9Z-octadecenoyl)-sn-glycero-3-phosphate + ADP + H(+) [RHEA:43424]
  1,2-ditetradecanoyl-sn-glycerol + ATP = 1,2-ditetradecanoyl-sn-glycero-3-phosphate + ADP + H(+) [RHEA:43444]
  1-(9Z-octadecenoyl)-2-hexadecanoyl-sn-glycerol + ATP = 1-(9Z)-octadecenoyl-2-hexadecanoyl-sn-glycero-3-phosphate + ADP + H(+) [RHEA:43420]
  1-octadecanoyl-2-(4Z,7Z,10Z,13Z,16Z,19Z-docosahexaenoyl)-sn-glycerol + ATP = 1-octadecanoyl-2-(4Z,7Z,10Z,13Z,16Z,19Z-docosahexaenoyl)-sn-glycero-3-phosphate + ADP + H(+) [RHEA:40359]
Member: diacylglycerol kinase (ATP) (EC 2.7.1.107); acylglycerol kinase (EC 2.7.1.94); ceramide kinase (EC 2.7.1.138). Genes: AGK (A0A6P3QCA1)
  1,2-di-(9Z-octadecenoyl)-sn-glycerol + ATP = 1,2-di-(9Z-octadecenoyl)-sn-glycero-3-phosphate + ADP + H(+) [RHEA:40327]
  a 1,2-diacyl-sn-glycerol + ATP = a 1,2-diacyl-sn-glycero-3-phosphate + ADP + H(+) [RHEA:10272]
  1-(9Z-octadecenoyl)-sn-glycerol + ATP = 1-(9Z-octadecenoyl)-sn-glycero-3-phosphate + ADP + H(+) [RHEA:41079]
  a monoacylglycerol + ATP = a monoacyl-sn-glycero-3-phosphate + ADP + H(+) [RHEA:19293]
  1-hexadecanoyl-sn-glycerol + ATP = 1-hexadecanoyl-sn-glycero-3-phosphate + ADP + H(+) [RHEA:43308]
  N-(hexanoyl)sphing-4-enine + ATP = N-hexanoylsphing-4-enine 1-phosphate + ADP + H(+) [RHEA:43312]
  2-(5Z,8Z,11Z,14Z-eicosatetraenoyl)-glycerol + ATP = 2-(5Z,8Z,11Z,14Z-eicosatetraenoyl)-sn-glycero-3-phosphate + ADP + H(+) [RHEA:43316]
  an N-acylsphing-4-enine + ATP = an N-acylsphing-4-enine 1-phosphate + ADP + H(+) [RHEA:17929]
  a 2-acylglycerol + ATP = a 2-acyl-sn-glycerol 3-phosphate + ADP + H(+) [RHEA:39847]
  a 1-acyl-sn-glycerol + ATP = a 1-acyl-sn-glycero-3-phosphate + ADP + H(+) [RHEA:33747]
  1-(5Z,8Z,11Z,14Z-eicosatetraenoyl)-sn-glycerol + ATP = 1-(5Z,8Z,11Z,14Z-eicosatetraenoyl)-sn-glycero-3-phosphate + ADP + H(+) [RHEA:43328]
